UMP biosynthesis via salvage pathway in Pasteurella multocida subsp. multocida str. Pm70

Class: Pyrimidine metabolism. Proteins placed by automatic annotation (unreviewed entries).

Sub-pathway: uracil from uridine (phosphorylase route)
Step 1 of 1: uridine phosphorylase (EC 2.4.2.3); pyrimidine-nucleoside phosphorylase (EC 2.4.2.2). Genes: udp (PM1572, Q9CKN8)
  uridine + phosphate = alpha-D-ribose 1-phosphate + uracil [RHEA:24388]
